Pathway: Glycine, serine and threonine metabolism - Paracidovorax avenae
KEGG pathway aaa00260
Organism: Paracidovorax avenae (Prokaryotes > Bacteria > Betaproteobacteria > Paracidovorax)
Genes are placed on KEGG's reference pathway by orthology. The organism may not use every step.
Class: Metabolism > Amino acid metabolism

Serine is derived from 3-phospho-D-glycerate, an intermediate of glycolysis, and glycine is derived from serine. Threonine is an essential amino acid, which animals cannot synthesize. In bacteria and plants, threonine is derived from aspartate.

Threonine biosynthesis, aspartate => homoserine => threonine (module M00018, complete in this genome)
Step 1: L-Aspartate => 4-Phospho-L-aspartate. ATP + L-Aspartate <=> ADP + 4-Phospho-L-aspartate (R00480, EC 2.7.2.4). Catalysed by aspartate kinase: Acav_2806.
Step 2: 4-Phospho-L-aspartate => L-Aspartate 4-semialdehyde. L-Aspartate 4-semialdehyde + Orthophosphate + NADP+ <=> 4-Phospho-L-aspartate + NADPH + H+ (R02291, EC 1.2.1.11). Catalysed by aspartate-semialdehyde dehydrogenase: Acav_1234.
Step 3: L-Aspartate 4-semialdehyde <=> L-Homoserine. L-Homoserine + NAD+ <=> L-Aspartate 4-semialdehyde + NADH + H+ (R01773, EC 1.1.1.3). Catalysed by homoserine dehydrogenase: Acav_1256, Acav_0021. Alternatively: L-Homoserine + NADP+ <=> L-Aspartate 4-semialdehyde + NADPH + H+ (R01775, EC 1.1.1.3). Catalysed by homoserine dehydrogenase: Acav_1256, Acav_0021.
Step 4: L-Homoserine => O-Phospho-L-homoserine. ATP + L-Homoserine <=> ADP + O-Phospho-L-homoserine (R01771, EC 2.7.1.39). Catalysed by homoserine kinase type II: Acav_3238.
Step 5: O-Phospho-L-homoserine => L-Threonine. O-Phospho-L-homoserine + H2O <=> L-Threonine + Orthophosphate (R01466, EC 4.2.3.1). Catalysed by threonine synthase: Acav_1257, Acav_0188.

Serine biosynthesis, glycerate-3P => serine (module M00020, complete in this genome)
Step 1: 3-Phospho-D-glycerate <=> 3-Phosphonooxypyruvate. 3-Phospho-D-glycerate + NAD+ <=> 3-Phosphonooxypyruvate + NADH + H+ (R01513, EC 1.1.1.95). Catalysed by D-3-phosphoglycerate dehydrogenase / 2-oxoglutarate reductase: Acav_2148, Acav_2100, Acav_3568.
Step 2: 3-Phosphonooxypyruvate <=> O-Phospho-L-serine. O-Phospho-L-serine + 2-Oxoglutarate <=> 3-Phosphonooxypyruvate + L-Glutamate (R04173, EC 2.6.1.52). Catalysed by phosphoserine aminotransferase: Acav_1974.
Step 3: O-Phospho-L-serine => L-Serine. O-Phospho-L-serine + H2O <=> L-Serine + Orthophosphate (R00582, EC 3.1.3.3). Catalysed by phosphoserine phosphatase: Acav_1623.

Glycine cleavage system (module M00621, complete in this genome)
Step 1: Glycine + Lipoylprotein <=> [Protein]-S8-aminomethyldihydrolipoyllysine + CO2 (R03425, EC 1.4.4.2). Catalysed by glycine cleavage system P protein (glycine dehydrogenase): Acav_2115.
Step 2: [Protein]-S8-aminomethyldihydrolipoyllysine + Tetrahydrofolate <=> Dihydrolipoylprotein + 5,10-Methylenetetrahydrofolate + Ammonia (R04125, EC 2.1.2.10). Catalysed by glycine cleavage system T protein (aminomethyltransferase): Acav_2117.
Step 3: Dihydrolipoylprotein => Lipoylprotein. Dihydrolipoylprotein + NAD+ <=> Lipoylprotein + NADH + H+ (R03815, EC 1.8.1.4). Catalysed by dihydrolipoyl dehydrogenase: Acav_2752, Acav_2783, Acav_2002.
Step 4: From the substrate of step 2: Glycine + Tetrahydrofolate => Ammonia + 5,10-Methylenetetrahydrofolate. Glycine + Tetrahydrofolate + NAD+ <=> 5,10-Methylenetetrahydrofolate + Ammonia + CO2 + NADH + H+ (R01221, EC 1.4.1.27). Catalysed by glycine cleavage system P protein (glycine dehydrogenase): Acav_2115; dihydrolipoyl dehydrogenase: Acav_2752, Acav_2783, Acav_2002; glycine cleavage system T protein (aminomethyltransferase): Acav_2117; glycine cleavage system H protein: Acav_2116.

Further reactions
L-Aspartate 4-semialdehyde => L-2,4-Diaminobutanoate. L-Glutamate + L-Aspartate 4-semialdehyde <=> 2-Oxoglutarate + L-2,4-Diaminobutanoate (R06977, EC 2.6.1.76). Catalysed by diaminobutyrate-2-oxoglutarate transaminase: Acav_4093.
Glycine <=> L-Serine. 5,10-Methylenetetrahydrofolate + Glycine + H2O <=> Tetrahydrofolate + L-Serine (R00945, EC 2.1.2.1). Catalysed by glycine hydroxymethyltransferase: Acav_2305.
L-Serine => Pyruvate. L-Serine <=> Pyruvate + Ammonia (R00220, EC 4.3.1.17, 4.3.1.19). Catalysed by L-serine dehydratase: Acav_0362; threonine dehydratase: Acav_0177, Acav_3709, Acav_4335, Acav_0881.
L-2,4-Diaminobutanoate => 1,3-Diaminopropane. L-2,4-Diaminobutanoate <=> 1,3-Diaminopropane + CO2 (R07650, EC 4.1.1.86). Catalysed by L-2,4-diaminobutyrate decarboxylase: Acav_4094.
L-Threonine <=> Glycine. L-Threonine <=> Glycine + Acetaldehyde (R00751, EC 4.1.2.48). Catalysed by threonine aldolase: Acav_0609.
Glycine <=> L-Allothreonine. L-Allothreonine <=> Glycine + Acetaldehyde (R06171, EC 4.1.2.48). Catalysed by threonine aldolase: Acav_0609.
L-Threonine => 2-Oxobutanoate. L-Threonine <=> 2-Oxobutanoate + Ammonia (R00996, EC 4.3.1.19). Catalysed by threonine dehydratase: Acav_0177, Acav_3709, Acav_4335, Acav_0881.
D-Serine <=> Pyruvate. D-Serine <=> Pyruvate + Ammonia (R00221, EC 4.3.1.18). Catalysed by D-serine dehydratase: Acav_2788.
L-Serine => Phosphatidylserine. CDP-diacylglycerol + L-Serine <=> CMP + Phosphatidylserine (R01800, EC 2.7.8.8). Catalysed by CDP-diacylglycerol---serine O-phosphatidyltransferase: Acav_0156, Acav_2174.
L-Serine => L-Tryptophan. L-Serine + Indoleglycerol phosphate <=> L-Tryptophan + D-Glyceraldehyde 3-phosphate + H2O (R02722, EC 4.2.1.20). Catalysed by tryptophan synthase alpha chain: Acav_1229; tryptophan synthase beta chain: Acav_1230.
D-Glycerate <=> Hydroxypyruvate. D-Glycerate + NAD+ <=> Hydroxypyruvate + NADH + H+ (R01388, EC 1.1.1.81). Catalysed by glyoxylate/hydroxypyruvate/2-ketogluconate reductase: Acav_1950; glyoxylate/hydroxypyruvate reductase: Acav_2961, Acav_4250.
D-Glycerate <=> Hydroxypyruvate. D-Glycerate + NADP+ <=> Hydroxypyruvate + NADPH + H+ (R01392, EC 1.1.1.79, 1.1.1.81). Catalysed by glyoxylate/hydroxypyruvate/2-ketogluconate reductase: Acav_1950; glyoxylate/hydroxypyruvate reductase: Acav_2961, Acav_4250.
D-Glycerate => 2-Phospho-D-glycerate. D-Glycerate + ATP <=> 2-Phospho-D-glycerate + ADP (R08572, EC 2.7.1.165). Catalysed by glycerate 2-kinase: Acav_1110.
2-Phospho-D-glycerate <=> 3-Phospho-D-glycerate (R01518, EC 5.4.2.11). Catalysed by 2,3-bisphosphoglycerate-dependent phosphoglycerate mutase: Acav_3766; 2,3-bisphosphoglycerate-dependent phosphoglycerate mutase: Acav_4115.

Compounds on the reference map, across all species
CO2; Ammonia; Pyruvate; Glycine; Glyoxylate; L-Aspartate; L-Serine; L-Tryptophan; L-Cysteine; Tetrahydrofolate; 2-Oxobutanoate; Choline; 5,10-Methylenetetrahydrofolate; Hydroxypyruvate; L-Threonine; 3-Phospho-D-glycerate; Sarcosine; D-Glycerate; L-Homoserine; Creatine; 5-Aminolevulinate; L-Aspartate 4-semialdehyde; Methylglyoxal; Betaine aldehyde; Guanidinoacetate; 2-Phospho-D-glycerate; Betaine; D-Serine; 1,3-Diaminopropane; O-Phospho-L-serine; N,N-Dimethylglycine; O-Phospho-L-homoserine; [Protein]-S8-aminomethyldihydrolipoyllysine; Aminoacetone; Lipoylprotein; L-Cystathionine; Phosphatidylserine; Dihydrolipoylprotein; 4-Phospho-L-aspartate; (R)-1-Aminopropan-2-ol; 3-Phosphonooxypyruvate; L-2,4-Diaminobutanoate; L-2-Amino-3-oxobutanoic acid; L-Allothreonine; Ectoine; N(gamma)-Acetyldiaminobutyrate; 5-Hydroxyectoine; N(alpha)-Acetyl-L-2,4-diaminobutyrate

Modules complete in this genome
Serine biosynthesis, glycerate-3P => serine (M00020)
Threonine biosynthesis, aspartate => homoserine => threonine (M00018)
Glycine cleavage system (M00621)

Related pathways
Glycolysis / Gluconeogenesis; Citrate cycle (TCA cycle); Purine metabolism; Alanine, aspartate and glutamate metabolism; Cysteine and methionine metabolism; Valine, leucine and isoleucine biosynthesis; Lysine biosynthesis; Arginine and proline metabolism; Cyanoamino acid metabolism; D-Amino acid metabolism; Glycerophospholipid metabolism; Pyruvate metabolism; Glyoxylate and dicarboxylate metabolism; Propanoate metabolism; Methane metabolism; Porphyrin metabolism; Sulfur metabolism
